16bestgem Heterosigma akashiwo: flavin biosynthesis I (bacteria and plants)
Organism: Heterosigma akashiwo
9 reactions and 16 genes.

1. 3,4-Dihydroxy-2-butanone 4-phosphate synthase
   D-ribulose 5-phosphate → H+ + formate + 1-deoxy-L-glycero-tetrulose 4-phosphate  (cytosol)
   Genes: (H_akashiwo_Contig1805_5_1) or (H_akashiwo_Contig73_34_1) or (H_akashiwo_Contig2005_4_1 and H_akashiwo_Contig95_2_1 and H_akashiwo_Contig66_12_1 and H_akashiwo_Contig1925_2_1)

2. 6,7-Dimethyl-8-(1-D-ribityl)lumazine:6,7-dimethyl-8-(1-D-ribityl)
   5-amino-6-(D-ribitylamino)uracil + 1-deoxy-L-glycero-tetrulose 4-phosphate → H+ + 6,7-dimethyl-8-(1-D-ribityl)lumazine + phosphate + 2 H2O  (cytosol)
   Genes: H_akashiwo_Contig784_6_1 and H_akashiwo_Contig200_15_1

3. 6,7-Dimethyl-8-(1-D-ribityl)lumazine:6,7-dimethyl-8-(1-D-ribityl)
   2 6,7-dimethyl-8-(1-D-ribityl)lumazine + H+ → 5-amino-6-(D-ribitylamino)uracil + riboflavin  (cytosol)
   Genes: (H_akashiwo_Contig1486_1_1) or (H_akashiwo_Contig784_6_1 and H_akashiwo_Contig200_15_1)

4. ATP:riboflavin 5'-phosphotransferase
   ATP + riboflavin → FMN + ADP + H+  (cytosol)
   Genes: (H_akashiwo_Contig1346_4_1 and H_akashiwo_Contig1346_5_1) or (H_akashiwo_Contig1346_4_1) or (H_akashiwo_Contig1346_5_1)

5. ATP:FMN adenylyltransferase
   FMN + ATP + H+ ⇌ FAD + diphosphate  (cytosol)
   Genes: (H_akashiwo_Contig3670_2_1 and H_akashiwo_Contig3670_1_1) or (H_akashiwo_Contig1346_4_1) or (H_akashiwo_Contig1346_4_1 and H_akashiwo_Contig1346_5_1)

6. GTP 7,8-8,9-dihydrolase (pyrophosphate-forming)
   4 H2O + GTP → 2 phosphate + 2,5-diamino-6-(5-phospho-D-ribosylamino)pyrimidin-4(3H)-one + formate + 3 H+  (cytosol)
   Genes: (H_akashiwo_Contig1805_5_1) or (H_akashiwo_Contig2005_4_1 and H_akashiwo_Contig95_2_1 and H_akashiwo_Contig66_12_1 and H_akashiwo_Contig1925_2_1) or (H_akashiwo_Contig73_34_1) or (H_akashiwo_Contig1054_3_1)

7. 2,5-Diamino-6-hydroxy-4-(5-phosphoribosylamino)-pyrimidine
   H+ + H2O + 2,5-diamino-6-(5-phospho-D-ribosylamino)pyrimidin-4(3H)-one → 5-amino-6-(5-phospho-D-ribosylamino)uracil + ammonium  (cytosol)
   Genes: H_akashiwo_Contig73_34_1

8. 5-amino-6-(5-phosphoribitylamino)uracil:NADP+ 1'-oxidoreductase
   5-amino-6-(5-phospho-D-ribosylamino)uracil + NADPH + H+ → 5-amino-6-(5-phospho-D-ribitylamino)uracil + NADP+  (cytosol)
   Genes: (H_akashiwo_Contig73_34_1) or (H_akashiwo_Contig11_40_1)

9. pyrimidine phosphatase
   5-amino-6-(5-phospho-D-ribitylamino)uracil + H2O → 5-amino-6-(D-ribitylamino)uracil + phosphate  (cytosol)
   Genes: H_akashiwo_Contig900_10_1